L-leucine biosynthesis in Staphylococcus lloydii

Class: Amino-acid biosynthesis. Proteins placed by automatic annotation (unreviewed entries).

Sub-pathway: L-leucine from 3-methyl-2-oxobutanoate
Step 1 of 4: 2-isopropylmalate synthase (EC 2.3.3.13). Genes: leuA (ISP08_04340, A0A7T1B1Q5)
  3-methyl-2-oxobutanoate + acetyl-CoA + H2O = (2S)-2-isopropylmalate + CoA + H(+) [RHEA:21524]
Step 2 of 4: 3-isopropylmalate dehydratase (EC 4.2.1.33). Genes: leuD (ISP08_04325, A0A7T1B1D2), leuC (ISP08_04330, A0A7T1B1G0)
  (2R,3S)-3-isopropylmalate = (2S)-2-isopropylmalate [RHEA:32287]
Step 3 of 4: 3-isopropylmalate dehydrogenase (EC 1.1.1.85). Genes: leuB (ISP08_04335, A0A7T1B1C8)
  (2R,3S)-3-isopropylmalate + NAD(+) = 4-methyl-2-oxopentanoate + CO2 + NADH [RHEA:32271]
Step 4 of 4: branched-chain-amino-acid transaminase (EC 2.6.1.42). Genes: ISP08_10935 (A0A7T1AZ96)
  L-leucine + 2-oxoglutarate = 4-methyl-2-oxopentanoate + L-glutamate [RHEA:18321]
  L-valine + 2-oxoglutarate = 3-methyl-2-oxobutanoate + L-glutamate [RHEA:24813]
  L-isoleucine + 2-oxoglutarate = (S)-3-methyl-2-oxopentanoate + L-glutamate [RHEA:24801]
